Oryzalide A biosynthesis

Organism: Oryza rufipogon
Source: Plant Reactome R-ORU-9610720; GO: diterpene phytoalexin biosynthetic process (GO:0051502)

Inferred computationally, by protein orthology, from the curated rice pathway; names of forms and residue numbers follow that pathway's proteins.

Part of: Secondary metabolism

Steps in order:

Step 1: ent-isokaurene biosynthesis
Inputs: ent-copalyl diphosphate
Outputs: diphosphate + ent-isokaurene
Compartment: plastid stroma
Catalysed by: ORUFI02G22440, ent-isokaurene synthase activity
Where:
  ent-copalyl diphosphate = 5beta,9alpha,10alpha-labda-8(20),13-dien-15-yl diphosphate
Leads to: step 2

Step 2: ent-2alpha-hydroxyisokaurene biosynthesis
Inputs: NADPH + O2 + ent-isokaurene
Outputs: H2O + NADP+ + ent-2α-hydroxyisokaurene
Compartment: plastid stroma
Catalysed by: ORUFI02G22380 [plastid membrane], ent-isokaurene C2-hydroxylase activity (EC 1.14.14.76)
Where:
  ent-2α-hydroxyisokaurene = 2beta-hydroxy-ent-isokaurene

Participating genes (2): ORUFI02G22380, ORUFI02G22440